L-histidine biosynthesis in Natrialba asiatica DSM 12278

Class: Amino-acid biosynthesis. Proteins placed by automatic annotation (unreviewed entries).

Sub-pathway: L-histidine from 5-phospho-alpha-D-ribose 1-diphosphate
Step 1 of 9: ATP phosphoribosyltransferase (EC 2.4.2.17). Genes: hisG (C481_17945, M0AKC3)
  1-(5-phospho-beta-D-ribosyl)-ATP + diphosphate = 5-phospho-alpha-D-ribose 1-diphosphate + ATP [RHEA:18473]
Step 2 of 9: phosphoribosyl-ATP diphosphatase (EC 3.6.1.31). Genes: hisE (C481_03732, M0B5C1)
  1-(5-phospho-beta-D-ribosyl)-ATP + H2O = 1-(5-phospho-beta-D-ribosyl)-5'-AMP + diphosphate + H(+) [RHEA:22828]
Step 3 of 9: phosphoribosyl-AMP cyclohydrolase (EC 3.5.4.19). Genes: hisI (C481_18410, M0AHT8)
  1-(5-phospho-beta-D-ribosyl)-5'-AMP + H2O = 1-(5-phospho-beta-D-ribosyl)-5-[(5-phospho-beta-D-ribosylamino)methylideneamino]imidazole-4-carboxamide [RHEA:20049]
Step 4 of 9: 1-(5-phosphoribosyl)-5-[(5-phosphoribosylamino)methylideneamino]imidazole-4-carboxamide isomerase (EC 5.3.1.16). Genes: hisA (C481_19435, M0AHW3)
  1-(5-phospho-beta-D-ribosyl)-5-[(5-phospho-beta-D-ribosylamino)methylideneamino]imidazole-4-carboxamide = 5-[(5-phospho-1-deoxy-D-ribulos-1-ylimino)methylamino]-1-(5-phospho-beta-D-ribosyl)imidazole-4-carboxamide [RHEA:15469]
Step 5 of 9: imidazole glycerol-phosphate synthase (EC 4.3.2.10). Genes: hisF (C481_10515, M0AR95)
  5-[(5-phospho-1-deoxy-D-ribulos-1-ylimino)methylamino]-1-(5-phospho-beta-D-ribosyl)imidazole-4-carboxamide + L-glutamine = D-erythro-1-(imidazol-4-yl)glycerol 3-phosphate + 5-amino-1-(5-phospho-beta-D-ribosyl)imidazole-4-carboxamide + L-glutamate + H(+) [RHEA:24793]
Step 5 of 9: imidazole glycerol-phosphate synthase (EC 4.3.2.10); glutaminase (EC 3.5.1.2). Genes: hisH (C481_12094, M0APX9), hisH (C481_04741, M0B1E3)
  5-[(5-phospho-1-deoxy-D-ribulos-1-ylimino)methylamino]-1-(5-phospho-beta-D-ribosyl)imidazole-4-carboxamide + L-glutamine = D-erythro-1-(imidazol-4-yl)glycerol 3-phosphate + 5-amino-1-(5-phospho-beta-D-ribosyl)imidazole-4-carboxamide + L-glutamate + H(+) [RHEA:24793]
  L-glutamine + H2O = L-glutamate + NH4(+) [RHEA:15889]
Step 6 of 9: imidazoleglycerol-phosphate dehydratase (EC 4.2.1.19). Genes: hisB (C481_19450, M0AJR9)
  D-erythro-1-(imidazol-4-yl)glycerol 3-phosphate = 3-(imidazol-4-yl)-2-oxopropyl phosphate + H2O [RHEA:11040]
Step 7 of 9: histidinol-phosphate transaminase (EC 2.6.1.9). Genes: hisC (C481_08061, M0AV96)
  L-histidinol phosphate + 2-oxoglutarate = 3-(imidazol-4-yl)-2-oxopropyl phosphate + L-glutamate [RHEA:23744]
Step 8 of 9: histidinol-phosphatase (EC 3.1.3.15). Genes: C481_13839 (M0AP42)
  L-histidinol phosphate + H2O = L-histidinol + phosphate [RHEA:14465]
Step 9 of 9: histidinol dehydrogenase (EC 1.1.1.23). Genes: hisD (C481_10185, M0ATT9)
  L-histidinol + 2 NAD(+) + H2O = L-histidine + 2 NADH + 3 H(+) [RHEA:20641]
